DTTP biosynthesis in Tepidimonas sediminis

Class: Pyrimidine metabolism. Proteins placed by automatic annotation (unreviewed entries).

Member: thymidylate synthase (EC 2.1.1.45). Genes: thyA (Tsedi_00924, A0A554WRA7)
  dUMP + (6R)-5,10-methylene-5,6,7,8-tetrahydrofolate = 7,8-dihydrofolate + dTMP [RHEA:12104]
